N-glycan degradation in Zymoseptoria tritici ST99CH_3D7

Class: Glycan metabolism. Proteins placed by automatic annotation (unreviewed entries).

Other members. Genes: ZT3D7_G1682 (A0A1X7RGH7)
